MapMan bin: Cell cycle organisation > DNA replication > elongation > DNA polymerase alpha complex > replication fork tethering component POLA2
Species: Chara braunii
Database: MapMan bin assignment (PLAZA 5.0)
Identifier: 13.2.3.1.2
Parent bin: Cell cycle organisation > DNA replication > elongation > DNA polymerase alpha complex

Genes assigned to this bin (1):
- CBR_g26038
